EMBL GEMs Zymomonas mobilis subsp mobilis ATCC 10988: Amino acids and related molecules
Organism: Zymomonas mobilis subsp mobilis ATCC 10988
6 reactions and 4 genes.
The model file names no subsystems; reactions are grouped by the subsystem or pathway that their identifiers have in BiGG, VMH, KEGG or MetaCyc, so a group may be only a fragment of its pathway.

- L-Glutamine + 5-[(5-phospho-1-deoxyribulos-1-ylamino)methylideneamino]-1-(5-phosphoribosyl)imidazole-4-carboxamide -> 5-Amino-1-(5-Phospho-D-ribosyl)imidazole-4-carboxamide + D-erythro-1-(Imidazol-4-yl)glycerol 3-phosphate + L-Glutamate + 2 H+ in the cytosol. Imidazole glycerol 3 phosphate synthase (EC 2.4.2.-, 4.1.3.-, 4.3.2.), encoded by WP_014501168.1.
- L-Glutamate + 3-(Imidazol-4-yl)-2-oxopropyl phosphate -> 2-Oxoglutarate + H+ + L-Histidinol phosphate in the cytosol. Histidinol phosphate transaminase (EC 2.6.1.9), encoded by WP_011240336.1 or WP_011241275.1.
- 2-Oxoglutarate + L Ornithine -> L-Glutamate + L-Glutamate 5-semialdehyde in the cytosol. Ornithine transaminase (EC 2.6.1.13), no gene assigned.
- N2-Acetyl-L-ornithine + L-Glutamate <-> N-Acetyl-L-glutamate + L Ornithine in the cytosol. Ornithine transacetylase (EC 2.3.1.35), no gene assigned.
- Carbamoyl phosphate + L Ornithine <-> L-Citrulline + H+ + Phosphate in the cytosol. Ornithine carbamoyltransferase (EC 2.1.3.3), encoded by WP_011240325.1.
- H2O + S-Ribosyl-L-homocysteine -> L-Homocysteine + D-Ribose in the cytosol. 5 deoxyribos 5 ylhomocysteinase (EC 4.4.1.21), no gene assigned.

Genes: WP_011240336.1, WP_011241275.1, WP_014501168.1, WP_011240325.1